# Cell wall organisation > hemicellulose > xyloglucan > modification and degradation > xyloglucan endotransglucosylase/hydrolase

Organism: Saccharum spontaneum
Source: MapMan bin assignment (PLAZA 5.0)

Genes assigned to this bin (12):
- Sspon.01G0000500-1A
- Sspon.01G0000500-3D
- Sspon.01G0013600-1A
- Sspon.01G0013600-2B
- Sspon.01G0050350-1C
- Sspon.01G0050350-2D
- Sspon.02G0007630-1A
- Sspon.02G0007630-2B
- Sspon.02G0007630-3C
- Sspon.02G0007630-4D
- Sspon.04G0030460-1C
- Sspon.04G0030460-2D

Identifier: 21.2.1.2.6
Parent bin: Cell wall organisation > hemicellulose > xyloglucan > modification and degradation
